L-lysine degradation via saccharopine pathway in Sulfitobacter alexandrii

Class: Amino-acid degradation. Proteins placed by automatic annotation (unreviewed entries).

Sub-pathway: glutaryl-CoA from L-lysine
Step 6 of 6: dihydrolipoyllysine-residue succinyltransferase (EC 2.3.1.61). Genes: BOO69_13755 (A0A1J0WJ72)
  N(6)-[(R)-dihydrolipoyl]-L-lysyl-[protein] + succinyl-CoA = N(6)-[(R)-S(8)-succinyldihydrolipoyl]-L-lysyl-[protein] + CoA [RHEA:15213]
